Cellular respiration > oxidative phosphorylation > ATP synthase complex > membrane MF0 subcomplex > subunit g
Setaria viridis, MapMan bin assignment (PLAZA 5.0)

Identifier: 2.4.6.1.5
Parent bin: Cellular respiration > oxidative phosphorylation > ATP synthase complex > membrane MF0 subcomplex

Genes assigned to this bin (3):
- LOC117856989 (uncharacterized LOC117856989)
- Sevir.3G171100
- LOC117859202 (uncharacterized LOC117859202)
